One subsystem of AGORA2 Alistipes onderdonkii ERR2230089, a genome-scale metabolic model of Alistipes onderdonkii ERR2230089, version 2.01: 14 reactions and 10 genes.

1. L-aspartate oxidase, EC 1.4.3.16
   L-aspartate + Water + O2 -> Hydrogen peroxide + Ammonium + Oxaloacetate  (cytosol)
   Genes: ERR2230089.contigs.RAST.CDS.2450

2. L-aspartate oxidase, EC 1.4.3.16
   L-aspartate + Fumarate -> proton + Iminoaspartate + Succinate  (cytosol)

3. quinolinate synthase, EC 4.1.99.-
   Dihydroxyacetone phosphate + Iminoaspartate -> 2 Water + hydrogenphosphate + quinolinate(2-)  (cytosol)
   Genes: ERR2230089.contigs.RAST.CDS.831

4. Nicotinate-Nucleotide Diphosphorylase (Carboxylating), EC 2.4.2.19
   2 proton + 5-Phospho-alpha-D-ribose 1-diphosphate + quinolinate(2-) -> Carbon dioxide + Nicotinate D-ribonucleotide + Diphosphate  (cytosol)
   Genes: ERR2230089.contigs.RAST.CDS.2884

5. Nicotinate-Nucleotide Adenylyltransferase, EC 2.7.7.1, 2.7.7.18
   ATP + proton + Nicotinate D-ribonucleotide -> Deamino-NAD+ + Diphosphate  (cytosol)
   Genes: ERR2230089.contigs.RAST.CDS.2165

6. NAD synthase (nh3), EC 6.3.1.5, 6.3.5.1
   ATP + Deamino-NAD+ + Ammonium -> AMP + proton + Nicotinamide adenine dinucleotide + Diphosphate  (cytosol)
   Genes: ERR2230089.contigs.RAST.CDS.2896 or ERR2230089.contigs.RAST.CDS.1038

7. NAD Synthase (Glutamine-Hydrolysing), EC 6.3.5.1
   ATP + Deamino-NAD+ + L-glutamine + Water -> AMP + L-glutamate + proton + Nicotinamide adenine dinucleotide + Diphosphate  (cytosol)
   Genes: ERR2230089.contigs.RAST.CDS.2896 or ERR2230089.contigs.RAST.CDS.1038

8. Nicotinate-nucleotide dimethylbenzimidazole phosphoribosyltransferase, EC 2.4.2.21
   5,6-Dimethylbenzimidazole + Nicotinate D-ribonucleotide -> N1-(5-Phospho-alpha-D-ribosyl)-5,6-dimethylbenzimidazole + proton + Nicotinate  (cytosol)

9. nucleotide phosphatase, EC 2.4.2.1
   proton + Nicotinate + alpha-D-Ribose 1-phosphate <-> Nicotinate D-ribonucleoside + hydrogenphosphate  (cytosol)
   Genes: ERR2230089.contigs.RAST.CDS.2019 or ERR2230089.contigs.RAST.CDS.3006

10. Nicotinate D-Ribonucleotide Phosphohydrolase, EC 3.1.3.-, 3.1.3.5
   Water + Nicotinate D-ribonucleotide -> Nicotinate D-ribonucleoside + hydrogenphosphate  (cytosol)
   Genes: ERR2230089.contigs.RAST.CDS.2492

11. L-aspartate oxidase, EC 1.4.3.16
   L-aspartate + O2 -> Hydrogen peroxide + proton + Iminoaspartate  (cytosol)
   Genes: ERR2230089.contigs.RAST.CDS.2450

12. NAD Kinase, EC 2.7.1.23
   ATP + Nicotinamide adenine dinucleotide -> ADP + proton + Nicotinamide adenine dinucleotide phosphate  (cytosol)
   Genes: ERR2230089.contigs.RAST.CDS.356

13. NAD kinase (dTTP), EC 2.7.1.23
   dTTP + Nicotinamide adenine dinucleotide -> dTDP + proton + Nicotinamide adenine dinucleotide phosphate  (cytosol)
   Genes: ERR2230089.contigs.RAST.CDS.356

14. Purine-Nucleoside Phosphorylase, EC 2.4.2.-, 2.4.2.1
   hydrogenphosphate + N-Ribosylnicotinamide <-> proton + Nicotinamide + alpha-D-Ribose 1-phosphate  (cytosol)
   Genes: ERR2230089.contigs.RAST.CDS.3006 or ERR2230089.contigs.RAST.CDS.2019

Genes: ERR2230089.contigs.RAST.CDS.2450, ERR2230089.contigs.RAST.CDS.356, ERR2230089.contigs.RAST.CDS.2896, ERR2230089.contigs.RAST.CDS.1038, ERR2230089.contigs.RAST.CDS.2165, ERR2230089.contigs.RAST.CDS.2884, ERR2230089.contigs.RAST.CDS.2019, ERR2230089.contigs.RAST.CDS.3006, ERR2230089.contigs.RAST.CDS.2492, ERR2230089.contigs.RAST.CDS.831

Subsystem: NAD metabolism